Organism: Absidia glauca. Proteins placed by automatic annotation (unreviewed entries).

Sub-pathway: L-glutamate 5-semialdehyde from L-glutamate
Step 2 of 2: glutamate-5-semialdehyde dehydrogenase (EC 1.2.1.41). Genes: ABSGL_14829.1 scaffold 14966 (A0A168SYE2)
  L-glutamate 5-semialdehyde + phosphate + NADP(+) = L-glutamyl 5-phosphate + NADPH + H(+) [RHEA:19541]

Sub-pathway: L-glutamate 5-semialdehyde from L-ornithine
Step 1 of 1: ornithine aminotransferase (EC 2.6.1.13). Genes: ABSGL_10767.1 scaffold 12033 (A0A163K2P5), ABSGL_02964.1 scaffold 4097 (A0A168LTE0)
  a 2-oxocarboxylate + L-ornithine = L-glutamate 5-semialdehyde + an L-alpha-amino acid [RHEA:13877]

Sub-pathway: L-proline from L-glutamate 5-semialdehyde
Step 1 of 1: pyrroline-5-carboxylate reductase (EC 1.5.1.2). Genes: ABSGL_05267.1 scaffold 6884 (A0A163JIN4), ABSGL_13302.1 scaffold 13659 (A0A168S114)
  L-proline + NADP(+) = (S)-1-pyrroline-5-carboxylate + NADPH + 2 H(+) [RHEA:14109]

Pathway: L-proline biosynthesis (amino-acid biosynthesis) in Absidia glauca.
